# Pentose and glucuronate interconversions - Salisediminibacterium beveridgei
KEGG pathway bbev00040
Organism: Salisediminibacterium beveridgei (Prokaryotes > Bacteria > Bacilli > Salisediminibacterium)
Projected from a reference pathway through KEGG orthologs, so not all of it need apply to this organism.
Class: Metabolism > Carbohydrate metabolism

Reactions:
* UDP-glucose <=> UDP-glucuronate. UDP-glucose + H2O + 2 NAD+ <=> UDP-glucuronate + 2 NADH + 2 H+ (R00286, EC 1.1.1.22). Catalysed by UDPglucose 6-dehydrogenase: ugd (BBEV_0264).
* D-Xylulose <=> D-Xylulose 5-phosphate. ATP + D-Xylulose <=> ADP + D-Xylulose 5-phosphate (R01639, EC 2.7.1.17). Catalysed by xylulokinase: xylB (BBEV_2403).
* D-Glucose 1-phosphate => UDP-glucose. UTP + D-Glucose 1-phosphate <=> Diphosphate + UDP-glucose (R00289, EC 2.7.7.9). Catalysed by UTP--glucose-1-phosphate uridylyltransferase: gtaB (BBEV_0253).
* D-Xylose => D-Xylonolactone. D-Xylose + NAD+ <=> D-Xylonolactone + NADH + H+ (R01429, EC 1.1.1.121, 1.1.1.175). Catalysed by D-xylose 1-dehydrogenase (NADP+, D-xylono-1,5-lactone-forming): BBEV_1582.
* D-Xylose => D-Xylonolactone. D-Xylose + NADP+ <=> D-Xylonolactone + NADPH + H+ (R01430, EC 1.1.1.179). Catalysed by D-xylose 1-dehydrogenase (NADP+, D-xylono-1,5-lactone-forming): BBEV_1582.
* D-Xylose <=> D-Xylulose (R01432, EC 5.3.1.5). Catalysed by xylose isomerase: xylA (BBEV_2404).
* 4-Deoxy-L-threo-hex-4-enopyranuronate <=> 5-Dehydro-4-deoxy-D-glucuronate (R13196, EC 4.2.99.25). Catalysed by unsaturated pyranuronate lyase: BBEV_0247.
* D-Ribulose 5-phosphate <=> D-Xylulose 5-phosphate (R01529, EC 5.1.3.1). Catalysed by ribulose-phosphate 3-epimerase: BBEV_2195, rpe (BBEV_1873).
* D-Ribulose <=> D-Ribulose 5-phosphate. ATP + D-Ribulose <=> ADP + D-Ribulose 5-phosphate (R01526, EC 2.7.1.16). Catalysed by L-ribulokinase: araB (BBEV_3001).
* L-Arabinose <=> L-Ribulose (R01761, EC 5.3.1.4). Catalysed by L-arabinose isomerase: araA (BBEV_3000).
* L-Ribulose <=> L-Ribulose 5-phosphate. ATP + L-Ribulose <=> ADP + L-Ribulose 5-phosphate (R02439, EC 2.7.1.16). Catalysed by L-ribulokinase: araB.
* L-Ribulose 5-phosphate <=> D-Xylulose 5-phosphate (R05850, EC 5.1.3.4). Catalysed by L-ribulose-5-phosphate 4-epimerase: araD (BBEV_3002).
